Organism: Brettanomyces naardenensis. Proteins placed by automatic annotation (unreviewed entries).

Sub-pathway: (R)-mevalonate from acetyl-CoA
Step 3 of 3: hydroxymethylglutaryl-CoA reductase (NADPH) (EC 1.1.1.34). Genes: BRENAR_LOCUS1756 (A0A448YJF3)
  (R)-mevalonate + 2 NADP(+) + CoA = (3S)-3-hydroxy-3-methylglutaryl-CoA + 2 NADPH + 2 H(+) [RHEA:15989]

Pathway: (R)-mevalonate biosynthesis (metabolic intermediate biosynthesis) in Brettanomyces naardenensis.
